Organism: Streptomyces tirandamycinicus. Proteins placed by automatic annotation (unreviewed entries).

Member: glycerol-3-phosphate dehydrogenase [NAD(P)(+)] (EC 1.1.1.94); glycerol-3-phosphate dehydrogenase (NAD(+)) (EC 1.1.1.8). Genes: gpsA (DDW44_22035, A0A2S1SXN2)
  sn-glycerol 3-phosphate + NAD(+) = dihydroxyacetone phosphate + NADH + H(+) [RHEA:11092]
  sn-glycerol 3-phosphate + NADP(+) = dihydroxyacetone phosphate + NADPH + H(+) [RHEA:11096]

Pathway: glycerophospholipid metabolism (membrane lipid metabolism) in Streptomyces tirandamycinicus.
